Transport, Outer Membrane Porin in Caulobacter segnis ATCC 21756
Subsystem of EMBL GEMs Caulobacter segnis ATCC 21756, a genome-scale metabolic model of Caulobacter segnis ATCC 21756. It holds 90 reactions and 7 genes.
The model file names no subsystems; reactions are grouped by the subsystem or pathway that their identifiers have in BiGG, VMH, KEGG or MetaCyc, so a group may be only a fragment of its pathway.

- D-Glycerate 2-phosphate [extracellular space] <-> D-Glycerate 2-phosphate [periplasm]. D Glycerate 2 phosphate transport via diffusion extracellular to periplasm, encoded by B7G68_RS14325.
- 3 Hydroxyphenylacetic acid [extracellular space] <-> 3 Hydroxyphenylacetic acid [periplasm]. 3 hydroxyphenylacetic acid transport via diffusion extracellular to periplasm, encoded by B7G68_RS08070 or B7G68_RS14325.
- L-alanine-D-glutamate-meso-2,6-diaminoheptanedioate [extracellular space] <-> L-alanine-D-glutamate-meso-2,6-diaminoheptanedioate [periplasm]. LalaDgluMdap (tripeptide) transport via diffusion (extracellular to periplasm), no gene assigned.
- 3-Phospho-D-glycerate [extracellular space] <-> 3-Phospho-D-glycerate [periplasm]. 3 Phospho D glycerate transport via diffusion extracellular to periplasm, encoded by B7G68_RS14325.
- L-alanine-D-glutamate-meso-2,6-diaminoheptanedioate-D-alanine [extracellular space] <-> L-alanine-D-glutamate-meso-2,6-diaminoheptanedioate-D-alanine [periplasm]. LalaDgluMdapDala (pentapeptide) transport via diffusion (extracellular to periplasm), no gene assigned.
- N-Acetyl-D-glucosamine [extracellular space] <-> N-Acetyl-D-glucosamine [periplasm]. N-Acetyl-D-glucosamine transport via diffusion (extracellular to periplasm), no gene assigned.
- Cis-Aconitate [extracellular space] <-> Cis-Aconitate [periplasm]. Cisaconitat transport via diffusion extracellular to periplasm, encoded by B7G68_RS14325.
- Acetate [extracellular space] <-> Acetate [periplasm]. Acetate transport via diffusion (extracellular to periplasm), encoded by B7G68_RS17410 or B7G68_RS20180.
- 2-Oxoglutarate [extracellular space] <-> 2-Oxoglutarate [periplasm]. Alpha-ketoglutarate transport via diffusion (extracellular to periplasm), no gene assigned.
- L-Arginine [extracellular space] <-> L-Arginine [periplasm]. L-arginine transport via diffusion (extracellular to periplasm), no gene assigned.
- Arsenite [extracellular space] <-> Arsenite [periplasm]. Arsenite transport via diffusion (extracellular to periplasm), no gene assigned.
- L-Aspartate [extracellular space] <-> L-Aspartate [periplasm]. L-aspartate transport via diffusion (extracellular to periplasm), no gene assigned.
- Butanesulfonate [extracellular space] <-> Butanesulfonate [periplasm]. Butanesulfonate transport via diffusion (extracellular to periplasm), encoded by B7G68_RS17410 or B7G68_RS20180.
- Butyrate (n-C4:0) [extracellular space] <-> Butyrate (n-C4:0) [periplasm]. Butyrate transport via diffusion (extracellular to periplasm), encoded by B7G68_RS17410 or B7G68_RS20180.
- Calcium [extracellular space] <-> Calcium [periplasm]. Calcium (Ca+2) transport via diffusion (extracellular to periplasm) (EC 3.6.3.8), encoded by B7G68_RS17410 or B7G68_RS20180.
- Cadmium [extracellular space] <-> Cadmium [periplasm]. Cadmium (Cd+2) transport via diffusion (extracellular to periplasm), encoded by B7G68_RS17410 or B7G68_RS20180.
- Cellobiose [extracellular space] <-> Cellobiose [periplasm]. Cellobiose transport transport via diffusion extracellular to periplasm, encoded by B7G68_RS08070 or B7G68_RS14325.
- Cellobiose [periplasm] -> Cellobiose [cytosol]. Cellobiose transport via permease, no gene assigned.
- Chloride [extracellular space] <-> Chloride [periplasm]. Chloride (Cl-1) transport via diffusion (extracellular to periplasm), encoded by B7G68_RS17410 or B7G68_RS20180.
- CO2 [extracellular space] <-> CO2 [periplasm]. CO2 transport via diffusion (extracellular to periplasm), encoded by B7G68_RS17410 or B7G68_RS20180.
- Co2+ [extracellular space] <-> Co2+ [periplasm]. Cobalt (Co+2) transport via diffusion (extracellular to periplasm), encoded by B7G68_RS17410 or B7G68_RS20180.
- L-Carnitine [extracellular space] <-> L-Carnitine [periplasm]. L-carnitine transport via diffusion (extracellular to periplasm), no gene assigned.
- Cu2+ [extracellular space] <-> Cu2+ [periplasm]. Copper (Cu+2) transport via diffusion (extracellular to periplasm), encoded by B7G68_RS17410 or B7G68_RS20180.
- Cu+ [extracellular space] <-> Cu+ [periplasm]. Copper (Cu+1) transport via diffusion (extracellular to periplasm), encoded by B7G68_RS17410 or B7G68_RS20180.
- D Arabinose [extracellular space] <-> D Arabinose [periplasm]. D-arabinose transport via diffusion (extracellular to periplasm), encoded by B7G68_RS08070 or B7G68_RS14325.
- Decanoate (n-C10:0) [extracellular space] <-> Decanoate (n-C10:0) [periplasm]. Decanoate transport via diffusion (extracellular to periplasm), no gene assigned.
- Deoxyribose [extracellular space] <-> Deoxyribose [periplasm]. Deoxyribose transport via diffusion extracellular to periplasm, encoded by B7G68_RS14325.
- Ethanesulfonate [extracellular space] <-> Ethanesulfonate [periplasm]. Ethanesulfonate transport via diffusion (extracellular to periplasm), encoded by B7G68_RS17410 or B7G68_RS20180.
- Ethanol [extracellular space] <-> Ethanol [periplasm]. Ethanol transport via diffusion (extracellular to periplasm), encoded by B7G68_RS17410 or B7G68_RS20180.
- Fe2+ [extracellular space] <-> Fe2+ [periplasm]. Iron (II) transport via diffusion (extracellular to periplasm), encoded by B7G68_RS17410 or B7G68_RS20180.
- Fe3+ [extracellular space] <-> Fe3+ [periplasm]. Iron (III) transport via diffusion (extracellular to periplasm), encoded by B7G68_RS17410 or B7G68_RS20180.
- Formamide [extracellular space] <-> Formamide [periplasm]. Formamide transport via diffusion extracellular to periplasm, encoded by B7G68_RS14325.
- Formate [extracellular space] <-> Formate [periplasm]. Formate transport via diffusion (extracellular to periplasm), encoded by B7G68_RS17410 or B7G68_RS20180.
- L-Fucose [extracellular space] <-> L-Fucose [periplasm]. L-fucose transport via diffusion (extracellular to periplasm), no gene assigned.
- Fumarate [extracellular space] <-> Fumarate [periplasm]. Fumarate transport via diffusion (extracellular to periplasm), no gene assigned.
- D-Glucose 1-phosphate [extracellular space] <-> D-Glucose 1-phosphate [periplasm]. D-glucose 1-phosphate transport via diffusion, no gene assigned.
- Alpha-D-Galactose 1-phosphate [extracellular space] <-> Alpha-D-Galactose 1-phosphate [periplasm]. D-galactose 1-phosphate transport via diffusion (extracellular to periplasm), no gene assigned.
- D-Galactose [extracellular space] <-> D-Galactose [periplasm]. D-galactose transport via diffusion (extracellular to periplasm), no gene assigned.
- D-Galacturonate [extracellular space] <-> D-Galacturonate [periplasm]. D-galacturonate transport via diffusion (extracellular to periplasm), encoded by B7G68_RS17410 or B7G68_RS20180.
- D-Glucose [extracellular space] <-> D-Glucose [periplasm]. Glucose transport via diffusion (extracellular to periplasm), encoded by B7G68_RS20965.
- D-Glucuronate [extracellular space] <-> D-Glucuronate [periplasm]. D-glucuronat transport via diffusion (extracellular to periplasm), encoded by B7G68_RS17410 or B7G68_RS20180.
- Glycerol [extracellular space] <-> Glycerol [periplasm]. Glycerol transport via diffusion (extracellular to periplasm), encoded by B7G68_RS17410 or B7G68_RS20180 or B7G68_RS20965.
- Glycine [extracellular space] <-> Glycine [periplasm]. Glycine transport via diffusion (extracellular to periplasm), no gene assigned.
- H2O [extracellular space] <-> H2O [periplasm]. H2O transport via diffusion (extracellular to periplasm), encoded by B7G68_RS17410 or WP_013080685.1 or B7G68_RS19985 or B7G68_RS20180 (can also be spontaneous).
- H2 [extracellular space] <-> H2 [periplasm]. Hydrogen transport via diffusion (extracellular to periplasm), encoded by B7G68_RS17410 or B7G68_RS20180.
- 3-hydroxycinnamic acid [extracellular space] <-> 3-hydroxycinnamic acid [periplasm]. 3-hydroxycinnamic acid transport via diffusion (extracellular to periplasm), no gene assigned.
- L-Histidine [extracellular space] <-> L-Histidine [periplasm]. L-histidine transport via diffusion (extracellular to periplasm), no gene assigned.
- L-Homoserine [extracellular space] <-> L-Homoserine [periplasm]. L-homoserine transport via diffusion (extracellular to periplasm), no gene assigned.
- 3-(3-hydroxy-phenyl)propionate [extracellular space] <-> 3-(3-hydroxy-phenyl)propionate [periplasm]. 3-(3-hydroxyphenyl)propionate transport via diffusion (extracellular to periplasm), no gene assigned.
- H+ [extracellular space] <-> H+ [periplasm]. Proton transport via diffusion (extracellular to periplasm), encoded by B7G68_RS17410 or B7G68_RS20180.
- Hypoxanthine [extracellular space] <-> Hypoxanthine [periplasm]. Hypoxanthine transport via diffusion (extracellular to periplasm), encoded by B7G68_RS17410 or B7G68_RS20180.
- Isocitrate [extracellular space] <-> Isocitrate [periplasm]. Citrate transport via diffusion extracellular to periplasm, encoded by B7G68_RS14325.
- L-Isoleucine [extracellular space] <-> L-Isoleucine [periplasm]. L-isoleucine transport via diffusion (extracellular to periplasm), encoded by B7G68_RS17410 or B7G68_RS20180.
- Isethionic acid [extracellular space] <-> Isethionic acid [periplasm]. Isethionate transport via diffusion (extracellular to periplasm), encoded by B7G68_RS17410 or B7G68_RS20180.
- Potassium [extracellular space] <-> Potassium [periplasm]. Potassium transport via diffusion (extracellular to periplasm), encoded by B7G68_RS17410 or B7G68_RS20180.
- L-Leucine [extracellular space] <-> L-Leucine [periplasm]. L-leucine transport via diffusion (extracellular to periplasm), encoded by B7G68_RS17410 or B7G68_RS20180.
- L-Lysine [extracellular space] <-> L-Lysine [periplasm]. L-lysine transport via diffusion (extracellular to periplasm), encoded by B7G68_RS17410 or B7G68_RS20180.
- D-Malate [extracellular space] <-> D-Malate [periplasm]. D-Malate transport via diffusion (extracellular to periplasm), no gene assigned.
- L-Malate [extracellular space] <-> L-Malate [periplasm]. Malate transport via diffusion (extracellular to periplasm), no gene assigned.
- Methanol [extracellular space] <-> Methanol [periplasm]. Methanol transport via diffusion (extracellular to periplasm), encoded by B7G68_RS17410 or B7G68_RS20180.
- L-Methionine [extracellular space] <-> L-Methionine [periplasm]. L-methionine transport via diffusion (extracellular to periplasm), no gene assigned.
- Magnesium [extracellular space] <-> Magnesium [periplasm]. Magnesium (Mg+2) transport via diffusion (extracellular to periplasm), encoded by B7G68_RS17410 or B7G68_RS20180.
- Mn2+ [extracellular space] <-> Mn2+ [periplasm]. Manganese (Mn+2) transport via diffusion (extracellular to periplasm), encoded by B7G68_RS17410 or B7G68_RS20180.
- Molybdate [extracellular space] <-> Molybdate [periplasm]. Molybdate transport via diffusion (extracellular to periplasm), encoded by B7G68_RS17410 or B7G68_RS20180.
- Methanesulfonate [extracellular space] <-> Methanesulfonate [periplasm]. Methanesulfonate transport via diffusion (extracellular to periplasm), encoded by B7G68_RS17410 or B7G68_RS20180.
- Nitrous oxide [extracellular space] <-> Nitrous oxide [periplasm]. Nitrious oxide transport via diffusion (extracellular to periplasm), no gene assigned.
- Sodium [extracellular space] <-> Sodium [periplasm]. Sodium transport via diffusion (extracellular to periplasm), encoded by B7G68_RS17410 or B7G68_RS20180.
- Ammonium [extracellular space] <-> Ammonium [periplasm]. Ammonia transport via diffusion (extracellular to periplasm), encoded by B7G68_RS17410 or B7G68_RS20180 (can also be spontaneous).
- Nickel [extracellular space] <-> Nickel [periplasm]. Nickel transport via diffusion (extracellular to periplasm), encoded by B7G68_RS17410 or B7G68_RS20180.
- Nitrite [extracellular space] <-> Nitrite [periplasm]. Nitrite transport via diffusion (extracellular to periplasm), encoded by B7G68_RS17410 or B7G68_RS20180.
- Nitrate [extracellular space] <-> Nitrate [periplasm]. Nitrate transport via diffusion (extracellular to periplasm), encoded by B7G68_RS17410 or B7G68_RS20180.
- Oxaloacetate [extracellular space] <-> Oxaloacetate [periplasm]. Oxaloacetate transport via diffusion extracellular to periplasm (EC 5.3.2.2), encoded by B7G68_RS14325.
- Octanoate (n-C8:0) [extracellular space] <-> Octanoate (n-C8:0) [periplasm]. Octanoate transport via diffusion (extracellular to periplasm), no gene assigned.
- Orotate [extracellular space] <-> Orotate [periplasm]. Orotate transport via diffusion (extracellular to periplasm), no gene assigned.
- Phosphate [extracellular space] <-> Phosphate [periplasm]. Phosphate transport via diffusion (extracellular to periplasm), encoded by B7G68_RS17410 or B7G68_RS20180.
- Propionate (n-C3:0) [extracellular space] <-> Propionate (n-C3:0) [periplasm]. Propionate transport via diffusion, encoded by B7G68_RS17410 or B7G68_RS20180.
- Phenylpropanoate [extracellular space] <-> Phenylpropanoate [periplasm]. 3-phenylpropionate transport via diffusion (extracellular to periplasm), no gene assigned.
- L-Prolinylglycine [extracellular space] <-> L-Prolinylglycine [periplasm]. L-Prolinylglycine transport via diffusion (extracellular to periplasm), no gene assigned.
- Pyruvate [extracellular space] <-> Pyruvate [periplasm]. Pyruvate transport via diffusion (extracellular to periplasm), encoded by B7G68_RS17410 or B7G68_RS20180.
- Raffinose [extracellular space] <-> Raffinose [periplasm]. Raffinose transport transport via diffusion extracellular to periplasm, encoded by B7G68_RS08070 or B7G68_RS14325.
- Shikimate [extracellular space] <-> Shikimate [periplasm]. Shikimate transport via diffusion (extracellular to periplasm), no gene assigned.
- Sulfite [extracellular space] <-> Sulfite [periplasm]. Sulfite transport via diffusion (extracellular to periplasm), encoded by B7G68_RS17410 or B7G68_RS20180.
- Sulfate [extracellular space] <-> Sulfate [periplasm]. Sulfate transport via diffusion (extracellular to periplasm), encoded by B7G68_RS17410 or B7G68_RS20180.
- Sulfoacetate [extracellular space] <-> Sulfoacetate [periplasm]. Sulfoaceate transport via diffusion (extracellular to periplasm), encoded by B7G68_RS17410 or B7G68_RS20180.
- D-tartrate [extracellular space] <-> D-tartrate [periplasm]. D-tartrate transport via diffusion (extracellular to periplasm), no gene assigned.
- Taurine [extracellular space] <-> Taurine [periplasm]. Taurine transport via diffusion (extracellular to periplasm), encoded by B7G68_RS17410 or B7G68_RS20180.
- Tetrathionate [extracellular space] <-> Tetrathionate [periplasm]. Tetrathionate transport via diffusion extracellular to periplasm, encoded by B7G68_RS14325.
- Thiosulfate [extracellular space] <-> Thiosulfate [periplasm]. Thiosulfate transport via diffusion (extracellular to periplasm), encoded by B7G68_RS17410 or B7G68_RS20180.
- L-Valine [extracellular space] <-> L-Valine [periplasm]. L-valine transport via diffusion (extracellular to periplasm), encoded by B7G68_RS17410 or B7G68_RS20180.
- Zinc [extracellular space] <-> Zinc [periplasm]. Zinc (Zn+2) transport via diffusion (extracellular to periplasm), encoded by B7G68_RS17410 or B7G68_RS20180.

Genes: B7G68_RS14325, B7G68_RS08070, B7G68_RS17410, B7G68_RS20180, B7G68_RS20965, WP_013080685.1, B7G68_RS19985